Organism: Chryseobacterium polytrichastri. Proteins placed by automatic annotation (unreviewed entries).

Sub-pathway: protoheme from protoporphyrin-IX
Step 1 of 1: protoporphyrin ferrochelatase (EC 4.98.1.1); coproporphyrin ferrochelatase (EC 4.99.1.9). Genes: hemH (SAMN05444267_102835, A0A1M7EHB8)
  heme b + 2 H(+) = protoporphyrin IX + Fe(2+) [RHEA:22584]
  Fe-coproporphyrin III + 2 H(+) = coproporphyrin III + Fe(2+) [RHEA:49572]

Pathway: protoheme biosynthesis (porphyrin-containing compound metabolism) in Chryseobacterium polytrichastri.
